Pentose phosphate pathway in Mycobacterium liflandii 128FXT

Class: Carbohydrate degradation. Proteins placed by automatic annotation (unreviewed entries).

Sub-pathway: D-ribose 5-phosphate from D-ribulose 5-phosphate (non-oxidative stage)
Step 1 of 1: ribose-5-phosphate isomerase (EC 5.3.1.6). Genes: rpiB (MULP_04049, L7VB20)
  aldehydo-D-ribose 5-phosphate = D-ribulose 5-phosphate [RHEA:14657]

Sub-pathway: D-glyceraldehyde 3-phosphate and beta-D-fructose 6-phosphate from D-ribose 5-phosphate and D-xylulose 5-phosphate (non-oxidative stage)
Step 2 of 3: transaldolase (EC 2.2.1.2). Genes: tal (MULP_02696, L7V7G2)
  D-sedoheptulose 7-phosphate + D-glyceraldehyde 3-phosphate = D-erythrose 4-phosphate + beta-D-fructose 6-phosphate [RHEA:17053]

Sub-pathway: D-ribulose 5-phosphate from D-glucose 6-phosphate (oxidative stage)
Step 1 of 3: glucose-6-phosphate dehydrogenase (NADP(+)) (EC 1.1.1.49); glucose-6-phosphate dehydrogenase [NAD(P)(+)] (EC 1.1.1.363). Genes: zwf2 (MULP_02695, L7VAS4), zwf1 (MULP_04546, L7VCY6)
  D-glucose 6-phosphate + NADP(+) = 6-phospho-D-glucono-1,5-lactone + NADPH + H(+) [RHEA:15841]
Step 2 of 3: 6-phosphogluconolactonase (EC 3.1.1.31). Genes: devB (MULP_02693, L7V8M9)
  6-phospho-D-glucono-1,5-lactone + H2O = 6-phospho-D-gluconate + H(+) [RHEA:12556]
